# Tryptophan metabolism - Microbacterium esteraromaticum
KEGG pathway mest00380
Organism: Microbacterium esteraromaticum (Prokaryotes > Bacteria > Actinomycetota > Microbacterium)
Derived from the reference map by orthology, which does not show that the pathway is active here.
Class: Metabolism > Amino acid metabolism

Reactions:
L-Tryptophan => L-Formylkynurenine. L-Tryptophan + Oxygen <=> L-Formylkynurenine (R00678, EC 1.13.11.11). Catalysed by tryptophan 2,3-dioxygenase: kynA (PTQ19_13010).
3-Hydroxy-L-kynurenine => 3-Hydroxyanthranilate. 3-Hydroxy-L-kynurenine + H2O <=> 3-Hydroxyanthranilate + L-Alanine (R02668, EC 3.7.1.3). Catalysed by kynureninase: PTQ19_13020.
3-Hydroxyanthranilate => Cinnavalininate. 2 3-Hydroxyanthranilate + 4 Oxygen <=> Cinnavalininate + 2 Superoxide + 2 Hydrogen peroxide + 2 H+ (R02670, EC 1.11.1.6). Catalysed by catalase: PTQ19_05210.
Indole-3-acetaldehyde => Indole-3-acetate. Indole-3-acetaldehyde + NAD+ + H2O <=> Indole-3-acetate + NADH + H+ (R02678, EC 1.2.1.3). Catalysed by aldehyde dehydrogenase (NAD+): PTQ19_09155.
(Indol-3-yl)acetamide => Indole-3-acetate. (Indol-3-yl)acetamide + H2O <=> Indole-3-acetate + Ammonia (R03096, EC 3.5.1.4). Catalysed by amidase: PTQ19_04135.
L-Formylkynurenine => Formylanthranilate. L-Formylkynurenine + H2O <=> Formylanthranilate + L-Alanine (R03936, EC 3.7.1.3). Catalysed by kynureninase: PTQ19_13020.
L-Kynurenine => Anthranilate. L-Kynurenine + H2O <=> Anthranilate + L-Alanine (R00987, EC 3.7.1.3). Catalysed by kynureninase: PTQ19_13020.
2-Oxoadipate => Glutaryl-CoA. 2-Oxoadipate + CoA + NAD+ <=> Glutaryl-CoA + CO2 + NADH + H+ (R01933, EC 1.2.1.-). Catalysed by dihydrolipoyl dehydrogenase: lpdA (PTQ19_08205), lpdA (PTQ19_09555).
Crotonoyl-CoA => (S)-3-Hydroxybutanoyl-CoA. (S)-3-Hydroxybutanoyl-CoA <=> Crotonoyl-CoA + H2O (R03026, EC 4.2.1.17). Catalysed by enoyl-CoA hydratase: PTQ19_13670.
Acetoacetyl-CoA => Acetyl-CoA. 2 Acetyl-CoA <=> CoA + Acetoacetyl-CoA (R00238, EC 2.3.1.9). Catalysed by acetyl-CoA C-acetyltransferase: PTQ19_06220.
5-Hydroxyindoleacetaldehyde => 5-Hydroxyindoleacetate. 5-Hydroxyindoleacetaldehyde + NAD+ + H2O <=> 5-Hydroxyindoleacetate + H+ + NADH (R04903, EC 1.2.1.3). Catalysed by aldehyde dehydrogenase (NAD+): PTQ19_09155.
